MapMan bin: Vesicle trafficking > ER export trafficking > vesicle tethering > TRAPP-I tethering complex > component TRAPPC1/BET5
Species: Marchantia polymorpha
Database: MapMan bin assignment (PLAZA 5.0)
Identifier: 22.1.3.1.1
Parent bin: Vesicle trafficking > ER export trafficking > vesicle tethering > TRAPP-I tethering complex

Genes assigned to this bin (1):
- Mapoly0052s0059
